Photosynthesis > calvin cycle > ribulose-1,5-bisphosphat carboxylase/oxygenase (RuBisCo) activity > RuBisCo regulation > xylulose-1,5-bisphosphate phosphatase (CbbY)
Fragaria vesca, MapMan bin assignment (PLAZA 5.0)

Identifier: 1.2.1.3.3
Parent bin: Photosynthesis > calvin cycle > ribulose-1,5-bisphosphat carboxylase/oxygenase (RuBisCo) activity > RuBisCo regulation

Genes assigned to this bin (1):
- FvH4_5g07070
